Organism: Lachnoanaerobaculum saburreum. Proteins placed by automatic annotation (unreviewed entries).

Sub-pathway: propanoate from L-threonine
Step 1 of 4: threonine ammonia-lyase (EC 4.3.1.19). Genes: HMPREF1866_00781 (A0A133ZX42)
  L-threonine = 2-oxobutanoate + NH4(+) [RHEA:22108]

Pathway: L-threonine degradation via propanoate pathway (amino-acid degradation) in Lachnoanaerobaculum saburreum.
